Organism: Musa acuminata
Source: MapMan bin assignment (PLAZA 5.0)

Genes assigned to this bin (3):
- Ma01_g22020
- Ma03_g19420
- Ma06_g09750

MapMan bin: Cell wall organisation > hemicellulose > xylan > biosynthesis > xylosyltransferase activities > xylosyltransferase (IRX10)
Identifier: 21.2.2.1.3.2
Parent bin: Cell wall organisation > hemicellulose > xylan > biosynthesis > xylosyltransferase activities
